Organism: Chondrus crispus

Inferred computationally, by protein orthology, from the curated rice pathway; names of forms and residue numbers follow that pathway's proteins.

Steps in order:

Step 1. Anthranilate synthase
Reaction: L-Gln + chorismate -> L-Glu + PYR + anthranilate
Takes place in: chloroplast
Catalyst: anthranilate synthase, anthranilate synthase activity (EC 4.1.3.27)
Where:
  L-Gln = L-glutamine zwitterion
  chorismate = chorismic acid
  L-Glu = L-glutamate(1-)
  PYR = pyruvate
  anthranilate = anthranilic acid
  anthranilate synthase = complex of CHC_T00008898001, trpG
Leads to: step 2

Step 2. Anthranilate phosphoribosyltransferase
Reaction: PRPP + anthranilate -> N-(5'-phosphoribosyl)-anthranilate + PPi
Takes place in: chloroplast
Catalyst: CHC_T00004022001, anthranilate phosphoribosyltransferase activity (EC 2.4.2.18)
Where:
  PRPP = 5-O-phosphono-alpha-D-ribofuranosyl diphosphate
  N-(5'-phosphoribosyl)-anthranilate = N-(5-phospho-beta-D-ribosyl)anthranilic acid
Leads to: step 3

Step 3. Phosphoribosylanthranilate isomerase
Reaction: N-(5'-phosphoribosyl)-anthranilate -> 1-(o-carboxyphenylamino)-1'-deoxyribulose-5'-phosphate
Takes place in: chloroplast
Catalyst: CHC_T00003361001, phosphoribosylanthranilate isomerase activity (EC 5.3.1.24)
Where:
  1-(o-carboxyphenylamino)-1'-deoxyribulose-5'-phosphate = 1-(2-carboxyphenylamino)-1-deoxy-D-ribulose 5-phosphate
Leads to: step 4

Step 4. indole-3-glycerol-phosphate synthase
Reaction: 1-(o-carboxyphenylamino)-1'-deoxyribulose-5'-phosphate -> CO2 + H2O + indole-3-glycerol-phosphate
Takes place in: chloroplast
Catalyst: CHC_T00008561001, indole-3-glycerol-phosphate synthase activity (EC 4.1.1.48)
Where:
  indole-3-glycerol-phosphate = 1-C-(indol-3-yl)glycerol 3-phosphate
Leads to: step 5

Step 5. Indole-3-glycerol-phosphate lyase
Reaction: indole-3-glycerol-phosphate -> D-glyceraldehyde-3-phosphate + indole
Takes place in: chloroplast
Catalyst: tryptophan synthase, indole-3-glycerol-phosphate lyase activity (EC 4.1.2.8)
Where:
  D-glyceraldehyde-3-phosphate = glyceraldehyde 3-phosphate
  indole = 1H-indole
  tryptophan synthase = complex of trpA, tryptophan synthase beta subunit
  tryptophan synthase beta subunit = any of CHC_T00009102001, CHC_T00008401001
Leads to: step 6

Step 6. Tryptophan synthase
Reaction: L-Ser + indole -> H2O + L-Trp
Takes place in: chloroplast
Catalyst: tryptophan synthase, tryptophan synthase activity (EC 4.2.1.20)
Where:
  L-Ser = L-serine zwitterion
  L-Trp = L-tryptophan zwitterion

Participating genes (8): CHC_T00003361001, CHC_T00004022001, CHC_T00008401001, CHC_T00008561001, CHC_T00008898001, CHC_T00009102001, trpA, trpG

These steps make up the pathway: Tryptophan biosynthesis
Plant Reactome R-CCR-1119494; GO: L-tryptophan biosynthetic process (GO:0000162)

Part of: Amino acid biosynthesis